A KEGG organism pathway
Organism: Granulicella mallensis (Prokaryotes > Bacteria > Acidobacteriota > Granulicella)
Genes are placed on KEGG's reference pathway by orthology. The organism may not use every step.

Reaction sequence 1
(1) D-Glucose 1-phosphate => dTDP-glucose. dTTP + D-Glucose 1-phosphate <=> Diphosphate + dTDP-glucose (R02328, EC 2.7.7.24). Catalysed by glucose-1-phosphate thymidylyltransferase: AciX8_2623, AciX8_4139.
(2) dTDP-glucose => dTDP-4-oxo-6-deoxy-D-glucose. dTDP-glucose <=> dTDP-4-oxo-6-deoxy-D-glucose + H2O (R06513, EC 4.2.1.46). Catalysed by dTDP-glucose 4,6-dehydratase: AciX8_1879, AciX8_2624.
(3) dTDP-4-oxo-6-deoxy-D-glucose <=> dTDP-4-dehydro-beta-L-rhamnose (R06514, EC 5.1.3.13). Catalysed by dTDP-4-dehydrorhamnose 3,5-epimerase: AciX8_2621.
(4) dTDP-4-dehydro-beta-L-rhamnose => dTDP-L-rhamnose. dTDP-L-rhamnose + NADP+ <=> dTDP-4-dehydro-beta-L-rhamnose + NADPH + H+ (R02777, EC 1.1.1.133). Catalysed by dTDP-4-dehydrorhamnose reductase: AciX8_2622.

Further reactions
- D-Glucose 1-phosphate <=> D-Glucose 6-phosphate (R08639, EC 5.4.2.2). Catalysed by phosphoglucomutase: AciX8_1068.
- D-Glucose 6-phosphate <=> 1D-myo-Inositol 3-phosphate (R07324, EC 5.5.1.4). Catalysed by myo-inositol-1-phosphate synthase: AciX8_3349.
- 1D-myo-Inositol 3-phosphate => myo-Inositol. 1D-myo-Inositol 3-phosphate + H2O <=> myo-Inositol + Orthophosphate (R01187, EC 3.1.3.25). Catalysed by myo-inositol-1(or 4)-monophosphatase: AciX8_1895, AciX8_2179.
- D-Glucose => D-Glucose 6-phosphate. ATP + D-Glucose <=> ADP + D-Glucose 6-phosphate (R00299, EC 2.7.1.2). Catalysed by glucokinase: AciX8_4351, AciX8_4658; glucokinase: AciX8_2703.

Compounds on the reference map, across all species
D-Glucose; D-Glucose 6-phosphate; D-Glucose 1-phosphate; myo-Inositol; Streptomycin; dTDP-4-dehydro-beta-L-rhamnose; 2,4,6/3,5-Pentahydroxycyclohexanone; dTDP-glucose; Streptidine 6-phosphate; Streptomycin 6-phosphate; 1-Amino-1-deoxy-scyllo-inositol; Dihydrostreptomycin 6-phosphate; 1-Amino-1-deoxy-scyllo-inositol 4-phosphate; 1-Guanidino-1-deoxy-scyllo-inositol 4-phosphate; 1D-1-Guanidino-3-amino-1,3-dideoxy-scyllo-inositol; dTDP-L-rhamnose; dTDP-L-dihydrostreptose; 1D-myo-Inositol 3-phosphate; 1-Guanidino-1-deoxy-scyllo-inositol; 1D-1-Guanidino-1-deoxy-3-dehydro-scyllo-inositol; O-(1->4)-alpha-L-Dihydrostreptosyl-streptidine 6-phosphate; NDP-N-methyl-L-glucosamine; N1-Amidinostreptamine 6-phosphate; dTDP-4-oxo-6-deoxy-D-glucose

The pathway described above: Streptomycin biosynthesis - Granulicella mallensis
KEGG pathway gma00521
Class: Metabolism > Biosynthesis of other secondary metabolites

Streptomycin is an aminocyclitol-aminoglycoside antibiotic produced by Streptomyces griseus. Streptomycin consists of aminocyclitol (streptidine), 6-deoxyhexose (streptose), and N-methyl-L-glucosamine moieties, which are formed by independent biosynthetic pathways. All of the moieties are derived from D-glucose. The streptidine moiety is synthesized via myo-inositol, which is then oxidized at C-1 and transaminated to give scyllo-inosamine. After phosphorylation, the compound is transamidinated by arginine. The same procedure is repeated at the C-3 position. The streptose moiety is made from D-glucose via a dTDP-glucose pathway. The exact biosynthetic route for the N-methyl-L-glucosamine moiety is unknown, though the biosynthetic gene cluster have been proposed.

Modules complete in this genome
- dTDP-L-Rha biosynthesis, Glc-1P => dTDP-L-Rha (M00793)

Drugs
- Streptomycin (INN)

Related pathways
- Polyketide sugar unit biosynthesis
